# D-Amino acid metabolism - Pseudobutyrivibrio xylanivorans
KEGG pathway pxv00470
Organism: Pseudobutyrivibrio xylanivorans (Prokaryotes > Bacteria > Clostridia > Pseudobutyrivibrio)
Genes are placed on KEGG's reference pathway by orthology. The organism may not use every step.
Class: Metabolism > Metabolism of other amino acids

Reactions:
  L-Alanine <=> D-Alanine (R00401, EC 5.1.1.1). Catalysed by alanine racemase: alr (FXF36_11290).
  D-Alanine => D-Alanyl-D-alanine. ATP + 2 D-Alanine <=> ADP + Orthophosphate + D-Alanyl-D-alanine (R01150, EC 6.3.2.4). Catalysed by D-alanine-D-alanine ligase: FXF36_08180.
  L-Aspartate <=> D-Aspartate (R00491, EC 5.1.1.13). Catalysed by aspartate racemase: FXF36_01040.
  LL-2,6-Diaminoheptanedioate <=> meso-2,6-Diaminoheptanedioate (R02735, EC 5.1.1.7). Catalysed by diaminopimelate epimerase: FXF36_03795.
  meso-2,6-Diaminoheptanedioate => L-Lysine. meso-2,6-Diaminoheptanedioate <=> L-Lysine + CO2 (R00451, EC 4.1.1.20). Catalysed by diaminopimelate decarboxylase: FXF36_03265, FXF36_02810.
